Massilia sp. WG5

Carbohydrate-active enzymes of this genome, by CAZy family (locus or protein name [GenBank protein]).
Taxonomy ID: 1707785
Lineage: cellular organisms; Bacteria; Pseudomonadati; Pseudomonadota; Betaproteobacteria; Burkholderiales; Oxalobacteraceae; Telluria group; Massilia; unclassified Massilia
Glycoside Hydrolases (GH) in 68 proteins; GlycosylTransferases (GT) in 53 proteins; Polysaccharide Lyases (PL) in 8 proteins; Carbohydrate Esterases (CE) in 3 proteins; Carbohydrate-Binding Modules (CBM) in 10 proteins

GH1 (10): AM586_03265 [ALK95457.1]; AM586_07630 [ALK96169.1]; AM586_10795 [ALK96685.1]; AM586_23680 [ALK98756.1]; AM586_13545 [ALK99558.1]; AM586_00155 [ALK94931.1]; AM586_15735 [ALK97461.1]; AM586_07055 [ALK96077.1]; AM586_03140 [ALK99321.1]; AM586_10205 [AWG45987.1]
GH2 (2): AM586_04170 [ALK99350.1]; AM586_07395 [ALK96129.1]
GH2+CBMnc (1): AM586_03160 [ALK95441.1]
GH3 (4): AM586_15730 [ALK97460.1]; AM586_03215 [ALK99323.1]; AM586_07785 [ALK96192.1]; AM586_03315 [ALK99326.1]
GH13 (4): AM586_23330 [ALK98693.1]; AM586_09540 [ALK96485.1]; AM586_23380 [ALK98703.1]; AM586_23260 [ALK98679.1]
GH16 (1): AM586_15685 [ALK99629.1]
GH16+CBM102 (1): AM586_28025 [AWG45893.1]
GH20 (1): AM586_07185 [ALK99412.1]
GH23 (5): AM586_02215 [ALK95281.1]; AM586_24550 [ALK99830.1]; AM586_09430 [ALK99465.1]; AM586_16120 [ALK97517.1]; AM586_27130 [AWG46021.1]
GH23+CBM50 (1): AM586_10615 [ALK96656.1]
GH24 (4): AM586_09520 [ALK96482.1]; AM586_12580 [ALK96971.1]; AM586_12865 [ALK97015.1]; AM586_28150 (fragment) [AWG45939.1]
GH30 (2): AM586_18495 [ALK99704.1]; AM586_18485 [ALK99703.1]
GH31 (3): AM586_15500 [ALK97423.1]; AM586_25625 [ALK99859.1]; AM586_04200 [ALK99353.1]
GH43 (8): AM586_22130 [ALK98489.1]; AM586_15640 [ALK97446.1]; AM586_16725 [ALK97614.1]; AM586_22280 [ALK99781.1]; AM586_16690 [ALK97608.1]; AM586_16785 [ALK99658.1]; AM586_15600 [ALK97441.1]; AM586_16765 [ALK97621.1]
GH43+CBM91 (1): AM586_03270 [ALK99325.1]
GH51 (1): AM586_16730 [ALK97615.1]
GH65 (1): AM586_07250 [ALK99413.1]
GH73 (2): AM586_22375 (FlgJ) [ALK98530.1]; AM586_06850 [ALK96042.1]
GH92 (3): AM586_04190 [ALK99352.1]; AM586_15895 [ALK97483.1]; AM586_15900 [ALK97484.1]
GH97 (1): AM586_05355 [ALK99372.1]
GH102 (1): AM586_04450 [ALK95648.1]
GH103 (1): AM586_08345 [ALK96289.1]
GH106 (2): AM586_03255 [ALK95455.1]; AM586_03125 [ALK95435.1]
GH114 (2): AM586_21815 [ALK98434.1]; AM586_20950 (fragment) [AWG45883.1]
GH146 (1): AM586_16720 [ALK99656.1]
GH166 (1): AM586_21850 [ALK99773.2]
GHnc (1): AM586_14620 [ALK99594.1]
GT1 (2): AM586_21305 [ALK98342.1]; AM586_05615 [ALK95838.1]
GT2 (11): AM586_21615 [ALK98398.1]; AM586_01715 [ALK95199.1]; AM586_02265 [ALK99303.1]; AM586_08645 (fragment) [ALK99446.1]; AM586_23705 [ALK98760.1]; AM586_13420 [ALK97101.1]; AM586_12285 [ALK96923.1]; AM586_19725 [ALK98086.1]; AM586_23810 [ALK98775.1]; AM586_21040 [ALK99762.1]; AM586_22235 [ALK98507.1]
GT4 (18): AM586_15190 (fragment) [ALK97373.1]; AM586_10890 [ALK96696.1]; AM586_07400 (fragment) [ALK96130.1]; AM586_09460 [ALK96472.1]; AM586_25145 [ALK98993.1]; AM586_14955 [ALK99608.1]; AM586_25150 [ALK98994.1]; AM586_10840 [ALK96690.1]; AM586_01745 [ALK95202.1]; AM586_01740 [ALK95201.1]; AM586_10600 [ALK96654.1]; AM586_08660 [ALK96341.1]; AM586_24455 [ALK98874.1]; AM586_01755 [ALK95204.1]; AM586_21830 [ALK98436.1]; AM586_08670 [ALK96343.1]; AM586_27850 [AWG45821.1]; AM586_24450 [AWG45904.1]
GT4+GT4+GT4 (1): AM586_23800 [ALK98774.1]
GT9 (3): AM586_00135 [ALK99257.1]; AM586_23690 [ALK98757.1]; AM586_24245 [ALK98844.1]
GT14 (1): AM586_08655 [ALK96340.1]
GT19 (1): AM586_17015 [ALK99666.1]
GT20 (1): AM586_02685 [ALK95356.1]
GT26 (1): AM586_08685 [ALK96345.1]
GT28 (1): AM586_05775 [ALK99379.1]
GT30 (1): AM586_24240 [ALK98843.1]
GT51 (4): AM586_24360 [ALK99825.1]; AM586_15250 [ALK99617.1]; AM586_13520 [ALK97118.1]; AM586_02945 [ALK99316.1]
GT83 (1): AM586_21025 [ALK98293.1]
GT104 (1): AM586_19130 [ALK97996.1]
GT119 (2): AM586_05770 [ALK95865.1]; AM586_04830 [ALK95700.1]
GT121 (2): AM586_23700 [ALK98759.1]; AM586_01735 [ALK95200.2]
GTnc (2): AM586_01765 [ALK95206.1]; AM586_00140 [ALK99258.1]
PL12 (1): AM586_08675 [ALK99447.1]
PL15 (2): AM586_08650 [ALK96339.1]; AM586_08470 [ALK96307.1]
PLnc (5): AM586_12210 (fragment) [ALK99532.1]; AM586_10865 [ALK99497.1]; AM586_10870 [ALK99498.1]; AM586_01675 [AWG45924.1]; AM586_10860 [AWG45996.1]
CE4 (1): AM586_14135 [ALK97211.1]
CE9 (1): AM586_07795 [ALK96193.1]
CE11 (1): AM586_05820 [ALK95873.1]
CBM41+CBM48+GH13 (1): AM586_21075 [ALK98301.1]
CBM48+GH13 (2): AM586_26505 [ALK99219.1]; AM586_23265 [ALK98680.1]
CBM50 (2): AM586_04950 [ALK95718.1]; AM586_20540 [ALK98216.1]